EMBL GEMs Micromonospora inositola DSM 43819: TCA cycle
Organism: Micromonospora inositola DSM 43819
5 reactions and 7 genes.
The model file names no subsystems; reactions are grouped by the subsystem or pathway that their identifiers have in BiGG, VMH, KEGG or MetaCyc, so a group may be only a fragment of its pathway.

- L-Malate + Menaquinone 6 → Oxaloacetate + Menaquinol 6 in the cytosol. MDH4 (EC 1.1.99.16), no gene assigned.
- 2-Oxoglutarate + CoA + H+ + Oxidized ferredoxin → CO2 + Succinyl-CoA + Reduced ferredoxin in the cytosol. 2-oxoglutarate synthase (rev) (EC 1.2.7.3), no gene assigned.
- ATP + Bicarbonate + Pyruvate → ADP + H+ + Oxaloacetate + Phosphate in the cytosol. Pyruvate carboxylase (EC 6.4.1.1), encoded by WP_089010492.1 or WP_089011876.1 or WP_089012714.1 or (WP_089012714.1 and WP_089013910.1).
- NAD+ + Dihydrolipoamide → H+ + NADH + Lipoamide in the cytosol. Pyruvate dehydrogenase (dihydrolipoamide dehydrogenase) reversible (EC 1.8.1.4), encoded by WP_089016014.1 or (WP_089011216.1 and WP_089011731.1).
- 2-Oxoglutarate + H+ + Lipoamide ⇌ CO2 + S Succinyldihydrolipoamide in the cytosol. Oxoglutarate dehydrogenase (lipoamide) (EC 1.2.4.2), no gene assigned.